trehalose biosynthesis I

Organism: Tarenaya hassleriana
Source: SpiderflowerCyc enzyme list, placed on PMN pathways by enzyme name (computationally predicted pathway/genome database)

Identifier: TRESYN-PWY
Synonyms: trehalose biosynthesis
Pathway class: Trehalose Biosynthesis
Linked pathways: α,α-trehalose -> trehalose degradation II (cytosolic)
Evidence in the reference record: experimental

Summary (from the reference record of this pathway):
General Information: α,α-trehalose is a disaccharide widespread among microorganisms and invertebrates [PMID 4377836], where it plays a role in stress protection, particularly with regard to desiccation, freezing, and heat stress [PMID 2256682, 9302019]. Until recently, it was thought that plants did not produce trehalose. However, using GC-MS and NMR analysis, trehalose was shown to be produced in Arabidopsis [PMID 11520870]. In fact, an Arabidopsis mutant with a T-DNA insertion disrupting AtTPS1 is embryo lethal, indicating that trehalose synthesis plays an essential role in plants [PMID 11851922]. The biosynthesis pathway is the same for all species and comprises two steps: the formation of α,α-trehalose 6-phosphate from glucose and glucose 6-phosphate by a trehalose-6-phosphate synthase (TPS) and the conversion of this compound into trehalose by a trehalose-phosphatase (TPP). In Arabidopsis, a large number of genes were shown to be structurally related to both TPSs and TPPs [PMID 11701378], however, only a handful have been shown so far to possess those activities [PMID 11520870].

Reactions in order:
1. UDP-α-D-glucose + D-glucopyranose 6-phosphate => α,α-trehalose 6-phosphate + UDP + H+ (EC 2.4.1.15; TREHALOSE6PSYN-RXN)
   enzyme: trehalose-6-phosphate synthase, encoded by LOC104815843, LOC104819496, LOC104798333, LOC104800832, LOC104825576, LOC104826229, LOC104803511, LOC104803929, LOC104807896, LOC104808085, LOC104809272
2. α,α-trehalose 6-phosphate + H2O => α,α-trehalose + phosphate (EC 3.1.3.12; TREHALOSEPHOSPHA-RXN)
   enzyme: trehalose-6-phosphate phosphatase, encoded by LOC104811521, LOC104812997, LOC104813733, LOC104815843, LOC104816875, LOC104818488, LOC104819307, LOC104799127, LOC104800832, LOC104824865, LOC104825576, LOC104826229, LOC104806341, LOC104807703, LOC104807896, LOC104809708

Genes (22): LOC104815843, LOC104819496, LOC104798333, LOC104800832, LOC104825576, LOC104826229, LOC104803511, LOC104803929, LOC104807896, LOC104808085, LOC104809272, LOC104811521, LOC104812997, LOC104813733, LOC104816875, LOC104818488, LOC104819307, LOC104799127, LOC104824865, LOC104806341, LOC104807703, LOC104809708
